UMP biosynthesis via de novo pathway in Weissella koreensis

Class: Pyrimidine metabolism. Proteins placed by automatic annotation (unreviewed entries).

Sub-pathway: (S)-dihydroorotate from bicarbonate
Step 1 of 3: carbamoyl-phosphate synthase (glutamine-hydrolyzing) (EC 6.3.5.5); glutaminase (EC 3.5.1.2). Genes: carA (FY536_06520, A0A7H1MN82)
  hydrogencarbonate + L-glutamine + 2 ATP + H2O = carbamoyl phosphate + L-glutamate + 2 ADP + phosphate + 2 H(+) [RHEA:18633]
  L-glutamine + H2O = L-glutamate + NH4(+) [RHEA:15889]
